A KEGG organism pathway
Organism: Svornostia abyssi (Prokaryotes > Bacteria > Actinomycetota > Svornostia)
Derived from the reference map by orthology, which does not show that the pathway is active here.

Reaction sequence 1
Step 1: Nitrate <=> Nitrite. Nitrite + Acceptor + H2O <=> Nitrate + Reduced acceptor (R00798, EC 1.7.99.-). Catalysed by assimilatory nitrate reductase catalytic subunit: LRS13_21235.
Step 2: Nitrite => Ammonia. Ammonia + 2 H2O + 6 Oxidized ferredoxin <=> Nitrite + 6 Reduced ferredoxin + 6 H+ (R00790, EC 1.7.7.1). Catalysed by ferredoxin-nitrite reductase: LRS13_01195. Alternatively: Ammonia + 3 NAD+ + 2 H2O <=> Nitrite + 3 NADH + 3 H+ (R00787, EC 1.7.1.4). Catalysed by nitrite reductase [NAD(P)H] small subunit: nirD (LRS13_21250); nitrite reductase [NAD(P)H] large subunit: LRS13_21240, nirB (LRS13_21245). Alternatively: Ammonia + 3 NADP+ + 2 H2O <=> Nitrite + 3 NADPH + 3 H+ (R00789, EC 1.7.1.4). Catalysed by nitrite reductase [NAD(P)H] small subunit: nirD; nitrite reductase [NAD(P)H] large subunit: LRS13_21240, nirB.

Further reactions
Ammonia => L-Glutamine. ATP + L-Glutamate + Ammonia <=> ADP + Orthophosphate + L-Glutamine (R00253, EC 6.3.1.2). Catalysed by glutamine synthetase: glnT (LRS13_10770), LRS13_13970, LRS13_21230, LRS13_22920.
L-Glutamine => L-Glutamate. 2 L-Glutamate + 2 Oxidized ferredoxin <=> L-Glutamine + 2-Oxoglutarate + 2 Reduced ferredoxin + 2 H+ (R00021, EC 1.4.7.1). Catalysed by glutamate synthase (ferredoxin): gltB (LRS13_21665).
L-Glutamate <=> Ammonia. L-Glutamate + NAD+ + H2O <=> 2-Oxoglutarate + Ammonia + NADH + H+ (R00243, EC 1.4.1.3). Catalysed by glutamate dehydrogenase (NAD(P)+): LRS13_09120.
L-Glutamate <=> Ammonia. L-Glutamate + NADP+ + H2O <=> 2-Oxoglutarate + Ammonia + NADPH + H+ (R00248, EC 1.4.1.13, 1.4.1.3). Catalysed by glutamate dehydrogenase (NAD(P)+): LRS13_09120; glutamate synthase (NADPH) small chain: LRS13_21660.
L-Glutamine => L-Glutamate. 2 L-Glutamate + NADP+ <=> L-Glutamine + 2-Oxoglutarate + NADPH + H+ (R00114, EC 1.4.1.13). Catalysed by glutamate synthase (NADPH) small chain: LRS13_21660.
CO2 => HCO3-. HCO3- + H+ <=> CO2 + H2O (R10092, EC 4.2.1.1). Catalysed by carbonic anhydrase: LRS13_16065, LRS13_24225.
2-Nitropropane => Nitrite. Ethylnitronate + Oxygen + Reduced FMN <=> Acetaldehyde + Nitrite + FMN + H2O (R00025, EC 1.13.12.16). Catalysed by nitronate monooxygenase: LRS13_11295.

Other genes on the map
LRS13_21210: NarK/NasA family nitrate transporter [K02575]

Name of this pathway: Nitrogen metabolism - Svornostia abyssi
KEGG pathway pbaj00910
Class: Metabolism > Energy metabolism

Modules complete in this genome
Assimilatory nitrate reduction, nitrate => ammonia (M00531)
